A KEGG organism pathway
Organism: Mycoplasmopsis felis (Prokaryotes > Bacteria > Mycoplasmatota > Mycoplasmopsis)
Derived from the reference map by orthology, which does not show that the pathway is active here.

Genes
  JPM2_0140: hypothetical protein [K20265]
  oppA (JPM2_1910): ABC transporter substrate-binding protein [K15580]
  oppB_1 (JPM2_0970): peptide ABC transporter permease [K15581]
  oppB_2 (JPM2_1920): peptide ABC transporter permease [K15581]
  oppC_1 (JPM2_0980): oligopeptide transport system permease protein OppC [K15582]
  oppC_2 (JPM2_1930): peptide ABC transporter permease [K15582]
  JPM2_0990: ABC transporter ATP-binding protein [K15583]
  oppD (JPM2_1940): peptide ABC transporter ATP-binding protein [K15583]
  oppF_1 (JPM2_1000): oligopeptide transport ATP-binding protein OppF [K10823]
  oppF_2 (JPM2_1950): peptide ABC transporter ATP-binding protein [K10823]
  JPM2_0630: hypothetical protein [K03217]
  JPM2_4110: hypothetical protein [K12257]
  JPM2_4310: hypothetical protein [K03073]
  JPM2_4020: hypothetical protein [K03075]
  secY (JPM2_0290): protein translocase subunit SecY [K03076]
  secA1 (JPM2_6350): protein translocase subunit SecA 1 [K03070; EC 7.4.2.8]
  ftsY (JPM2_0930): signal recognition particle receptor FtsY [K03110]
  ffh (JPM2_6720): signal recognition particle protein [K03106; EC 3.6.5.4]

Name of this pathway: Quorum sensing - Mycoplasmopsis felis
KEGG pathway mfel02024
Class: Cellular Processes > Cellular community - prokaryotes
